usnate biosynthesis

Organism: Sorghum bicolor
Source: SorghumBicolorCyc table of 20230103 (computationally predicted pathway/genome database)

Identifier: PWY-5810
Pathway class: Polyketide Biosynthesis
Expected taxonomic range: Lecanorales
References: PMID 12453567

Summary (from the reference record of this pathway):
Usnic acid is the most extensively studied secondary metabolite from lichen. It has been used as an active ingredient or as a preservative in creams, toothpaste, mouthwash, deodorants and sunscreen products. It also exhibit antimicrobial activity against human and plant pathogens. It is a yellowish substance produced by the fungal partner of the lichen. Theexperimental evidence for the pathway is based on the radio tracer analysis.

Steps:
1. CO2 + acetyl-CoA => H+ + malonyl-CoA (EC 4.1.1.9; MALONYL-COA-DECARBOXYLASE-RXN)
   enzyme: Malonyl-CoA decarboxylase, encoded by Sobic.002G193500
2. malonyl-CoA => methylphoracetophenone (RXN-9127)
   no enzyme is linked to this step in the database
3. methylphoracetophenone => H+ + hydratedusnate (RXN-9128)
   no enzyme is linked to this step in the database
4. hydratedusnate => (S)-usnate + H2O (RXN-9129)
   no enzyme is linked to this step in the database

Genes (1): Sobic.002G193500
